Organism: Spirodela polyrhiza
Source: MapMan bin assignment (PLAZA 5.0)

Genes assigned to this bin (2):
- Spipo3G0096400
- Spipo9G0054900

MapMan bin: Protein biosynthesis > organelle machinery > translation termination > ribosome recycling factor (RRF)
Identifier: 17.7.5.3
Parent bin: Protein biosynthesis > organelle machinery > translation termination
